Peptidoglycan biosynthesis - Mycobacterium mantenii
KEGG pathway mman00550
Organism: Mycobacterium mantenii (Prokaryotes > Bacteria > Actinomycetota > Mycobacterium)
Derived from the reference map by orthology, which does not show that the pathway is active here.
Class: Metabolism > Glycan biosynthesis and metabolism

Peptidoglycan is a macromolecule made of long aminosugar strands cross-linked by short peptides. It forms the cell wall in bacteria surrounding the cytoplasmic membrane. The glycan strands are typically comprised of repeating N-acetylglucosamine (GlcNAc) and N-acetylmuramic acid (MurNAc) disaccharides. Each MurNAc is linked to a peptide of three to five amino acid residues. Disaccharide subunits are first assembled on the cytoplasmic side of the bacterial membrane on a polyisoprenoid anchor (lipid I and II). Polymerization of disaccharide subunits by transglycosylases and cross-linking of glycan strands by transpeptidases occur on the other side of the membrane. Bacterial cell wall biosynthesis inhibitors form a major class of antibiotics.

Reactions
  UDP-N-acetyl-alpha-D-glucosamine => UDP-N-acetyl-3-(1-carboxyvinyl)-D-glucosamine. Phosphoenolpyruvate + UDP-N-acetyl-alpha-D-glucosamine <=> UDP-N-acetyl-3-(1-carboxyvinyl)-D-glucosamine + Orthophosphate (R00660, EC 2.5.1.7). Catalysed by UDP-N-acetylglucosamine 1-carboxyvinyltransferase: murA (MMAN_25770).
  UDP-N-acetyl-3-(1-carboxyvinyl)-D-glucosamine => UDP-N-acetylmuramate. UDP-N-acetylmuramate + NAD+ <=> UDP-N-acetyl-3-(1-carboxyvinyl)-D-glucosamine + NADH + H+ (R03191, EC 1.3.1.98). Catalysed by UDP-N-acetylmuramate dehydrogenase: murB (MMAN_33860).
  UDP-N-acetylmuramate => UDP-N-acetylmuramoyl-L-alanine. ATP + UDP-N-acetylmuramate + L-Alanine <=> ADP + Orthophosphate + UDP-N-acetylmuramoyl-L-alanine (R03193, EC 6.3.2.8). Catalysed by UDP-N-acetylmuramate--alanine ligase: murC (MMAN_16870).
  UDP-N-acetylmuramoyl-L-alanine => UDP-N-acetylmuramoyl-L-alanyl-D-glutamate. ATP + UDP-N-acetylmuramoyl-L-alanine + D-Glutamate <=> ADP + Orthophosphate + UDP-N-acetylmuramoyl-L-alanyl-D-glutamate (R02783, EC 6.3.2.9). Catalysed by UDP-N-acetylmuramoylalanine--D-glutamate ligase: murD (MMAN_16900).
  UDP-N-acetylmuramoyl-L-alanyl-gamma-D-glutamyl-L-lysine + D-Alanyl-D-alanine => UDPMurNAc(oyl-L-Ala-D-gamma-Glu-L-Lys-D-Ala-D-Ala). ATP + UDP-N-acetylmuramoyl-L-alanyl-gamma-D-glutamyl-L-lysine + D-Alanyl-D-alanine <=> ADP + Orthophosphate + UDPMurNAc(oyl-L-Ala-D-gamma-Glu-L-Lys-D-Ala-D-Ala) (R04573, EC 6.3.2.10). Catalysed by UDP-N-acetylmuramoyl-tripeptide--D-alanyl-D-alanine ligase: murF (MMAN_16920).
  UDPMurNAc(oyl-L-Ala-D-gamma-Glu-L-Lys-D-Ala-D-Ala) + di-trans,poly-cis-Undecaprenyl phosphate => MurAc(oyl-L-Ala-D-gamma-Glu-L-Lys-D-Ala-D-Ala)-diphospho-undecaprenol. UDPMurNAc(oyl-L-Ala-D-gamma-Glu-L-Lys-D-Ala-D-Ala) + di-trans,poly-cis-Undecaprenyl phosphate <=> UMP + MurAc(oyl-L-Ala-D-gamma-Glu-L-Lys-D-Ala-D-Ala)-diphospho-undecaprenol (R05629, EC 2.7.8.13). Catalysed by phospho-N-acetylmuramoyl-pentapeptide-transferase: mraY (MMAN_16910).
  MurAc(oyl-L-Ala-D-gamma-Glu-L-Lys-D-Ala-D-Ala)-diphospho-undecaprenol => Undecaprenyl-diphospho-N-acetylmuramoyl-(N-acetylglucosamine)-L-alanyl-gamma-D-glutamyl-L-lysyl-D-alanyl-D-alanine. MurAc(oyl-L-Ala-D-gamma-Glu-L-Lys-D-Ala-D-Ala)-diphospho-undecaprenol + UDP-N-acetyl-alpha-D-glucosamine <=> Undecaprenyl-diphospho-N-acetylmuramoyl-(N-acetylglucosamine)-L-alanyl-gamma-D-glutamyl-L-lysyl-D-alanyl-D-alanine + UDP (R05662, EC 2.4.1.227). Catalysed by UDP-N-acetylglucosamine--N-acetylmuramyl-(pentapeptide) pyrophosphoryl-undecaprenol N-acetylglucosamine transferase: murG (MMAN_16880).
  Undecaprenyl-diphospho-N-acetylmuramoyl-(N-acetylglucosamine)-L-alanyl-gamma-D-glutamyl-L-lysyl-D-alanyl-D-alanine => Undecaprenyl-diphospho-N-acetylmuramoyl-(N-acetylglucosamine)-L-alanyl-D-isoglutaminyl-L-lysyl-D-alanyl-D-alanine. ATP + Undecaprenyl-diphospho-N-acetylmuramoyl-(N-acetylglucosamine)-L-alanyl-gamma-D-glutamyl-L-lysyl-D-alanyl-D-alanine + Ammonia <=> ADP + Orthophosphate + Undecaprenyl-diphospho-N-acetylmuramoyl-(N-acetylglucosamine)-L-alanyl-D-isoglutaminyl-L-lysyl-D-alanyl-D-alanine (R05030, EC 6.3.5.13). Catalysed by lipid II isoglutaminyl synthase (glutamine-hydrolysing): cobQ2 (MMAN_46160); lipid II isoglutaminyl synthase (glutamine-hydrolysing): MMAN_46170.
  UDP-N-acetylmuramoyl-L-alanyl-D-glutamate => UDP-N-acetylmuramoyl-L-alanyl-gamma-D-glutamyl-meso-2,6-diaminopimelate. ATP + UDP-N-acetylmuramoyl-L-alanyl-D-glutamate + meso-2,6-Diaminoheptanedioate <=> ADP + Orthophosphate + UDP-N-acetylmuramoyl-L-alanyl-gamma-D-glutamyl-meso-2,6-diaminopimelate (R02788, EC 6.3.2.13). Catalysed by UDP-N-acetylmuramoyl-L-alanyl-D-glutamate--2,6-diaminopimelate ligase: murE (MMAN_16930).
  UDP-N-acetylmuramoyl-L-alanyl-gamma-D-glutamyl-meso-2,6-diaminopimelate + D-Alanyl-D-alanine => UDP-N-acetylmuramoyl-L-alanyl-D-glutamyl-6-carboxy-L-lysyl-D-alanyl-D-alanine. ATP + UDP-N-acetylmuramoyl-L-alanyl-gamma-D-glutamyl-meso-2,6-diaminopimelate + D-Alanyl-D-alanine <=> ADP + Orthophosphate + UDP-N-acetylmuramoyl-L-alanyl-D-glutamyl-6-carboxy-L-lysyl-D-alanyl-D-alanine (R04617, EC 6.3.2.10). Catalysed by UDP-N-acetylmuramoyl-tripeptide--D-alanyl-D-alanine ligase: murF.
  UDP-N-acetylmuramoyl-L-alanyl-D-glutamyl-6-carboxy-L-lysyl-D-alanyl-D-alanine + di-trans,poly-cis-Undecaprenyl phosphate => Undecaprenyl-diphospho-N-acetylmuramoyl-L-alanyl-D-glutamyl-meso-2,6-diaminopimeloyl-D-alanyl-D-alanine. UDP-N-acetylmuramoyl-L-alanyl-D-glutamyl-6-carboxy-L-lysyl-D-alanyl-D-alanine + di-trans,poly-cis-Undecaprenyl phosphate <=> UMP + Undecaprenyl-diphospho-N-acetylmuramoyl-L-alanyl-D-glutamyl-meso-2,6-diaminopimeloyl-D-alanyl-D-alanine (R05630, EC 2.7.8.13). Catalysed by phospho-N-acetylmuramoyl-pentapeptide-transferase: mraY.
  Undecaprenyl-diphospho-N-acetylmuramoyl-L-alanyl-D-glutamyl-meso-2,6-diaminopimeloyl-D-alanyl-D-alanine => Undecaprenyl-diphospho-N-acetylmuramoyl-(N-acetylglucosamine)-L-alanyl-D-glutamyl-meso-2,6-diaminopimeloyl-D-alanyl-D-alanine. Undecaprenyl-diphospho-N-acetylmuramoyl-L-alanyl-D-glutamyl-meso-2,6-diaminopimeloyl-D-alanyl-D-alanine + UDP-N-acetyl-alpha-D-glucosamine <=> Undecaprenyl-diphospho-N-acetylmuramoyl-(N-acetylglucosamine)-L-alanyl-D-glutamyl-meso-2,6-diaminopimeloyl-D-alanyl-D-alanine + UDP (R05032, EC 2.4.1.227). Catalysed by UDP-N-acetylglucosamine--N-acetylmuramyl-(pentapeptide) pyrophosphoryl-undecaprenol N-acetylglucosamine transferase: murG.
  UDP-N-acetyl-3-(1-carboxyvinyl)-D-glucosamine => UDP-N-acetylmuramate. UDP-N-acetylmuramate + NADP+ <=> UDP-N-acetyl-3-(1-carboxyvinyl)-D-glucosamine + NADPH + H+ (R03192, EC 1.3.1.98). Catalysed by UDP-N-acetylmuramate dehydrogenase: murB.
  D-Alanine <=> D-Alanyl-D-alanine. ATP + 2 D-Alanine <=> ADP + Orthophosphate + D-Alanyl-D-alanine (R01150, EC 6.3.2.4). Catalysed by D-alanine-D-alanine ligase: ddl (MMAN_01320).
  di-trans,poly-cis-Undecaprenyl diphosphate => di-trans,poly-cis-Undecaprenyl phosphate. di-trans,poly-cis-Undecaprenyl diphosphate + H2O <=> di-trans,poly-cis-Undecaprenyl phosphate + Orthophosphate (R05627, EC 3.6.1.27). Catalysed by undecaprenyl-diphosphatase: bacA_2 (MMAN_12120).

Other genes on the map
  dacB2 (MMAN_01760): D-alanyl-D-alanine carboxypeptidase [K07258; EC 3.4.16.4]
  ftsW (MMAN_16890): cell division protein FtsW [K03588; EC 2.4.99.28]
  pbpB (MMAN_16940): penicillin-binding protein 2 [K03587; EC 3.4.16.4]
  MMAN_29820: D-alanyl-D-alanine carboxypeptidase [K07258; EC 3.4.16.4]
  pbpA (MMAN_40190): penicillin-binding protein [K05364]
  rodA (MMAN_40200): putative FtsW-like protein [K03588; EC 2.4.99.28]
  MMAN_47320: D-alanyl-D-alanine carboxypeptidase/D-alanyl-D-alanine-endopeptidase [K07259; EC 3.4.16.4, 3.4.21.-]

Compounds on the reference map, across all species
UDP-N-acetyl-alpha-D-glucosamine; D-Alanine; trans,trans-Farnesyl diphosphate; UDP-N-acetylmuramoyl-L-alanyl-D-glutamate; D-Alanyl-D-alanine; UDP-N-acetylmuramate; UDP-N-acetylmuramoyl-L-alanine; di-trans,poly-cis-Undecaprenyl diphosphate; UDP-N-acetyl-3-(1-carboxyvinyl)-D-glucosamine; UDPMurNAc(oyl-L-Ala-D-gamma-Glu-L-Lys-D-Ala-D-Ala); MurAc(oyl-L-Ala-D-gamma-Glu-L-Lys-D-Ala-D-Ala)-diphospho-undecaprenol; UDP-N-acetylmuramoyl-L-alanyl-gamma-D-glutamyl-meso-2,6-diaminopimelate; UDP-N-acetylmuramoyl-L-alanyl-D-glutamyl-6-carboxy-L-lysyl-D-alanyl-D-alanine; UDP-N-acetylmuramoyl-L-alanyl-gamma-D-glutamyl-L-lysine; Undecaprenyl-diphospho-N-acetylmuramoyl-(N-acetylglucosamine)-L-alanyl-gamma-D-glutamyl-L-lysyl-D-alanyl-D-alanine; Undecaprenyl-diphospho-N-acetylmuramoyl-(N-acetylglucosamine)-L-alanyl-D-isoglutaminyl-L-lysyl-D-alanyl-D-alanine; Undecaprenyl-diphospho-N-acetylmuramoyl-(N-acetylglucosamine)-L-alanyl-D-isoglutaminyl-L-lysyl-(glycyl)5-D-alanyl-D-alanine; Crosslinked peptidoglycan; Undecaprenyl-diphospho-N-acetylmuramoyl-L-alanyl-D-glutamyl-meso-2,6-diaminopimeloyl-D-alanyl-D-alanine; Undecaprenyl-diphospho-N-acetylmuramoyl-(N-acetylglucosamine)-L-alanyl-D-glutamyl-meso-2,6-diaminopimeloyl-D-alanyl-D-alanine; Undecaprenyl-diphospho-N-acetylmuramoyl-(N-acetylglucosamine)-L-alanyl-D-isoglutaminyl-L-lysyl-(glycyl)-D-alanyl-D-alanine; Undecaprenyl-diphospho-N-acetylmuramoyl-(N-acetylglucosamine)-L-alanyl-D-isoglutaminyl-L-lysyl-(glycyl)3-D-alanyl-D-alanine; Undecaprenyl-diphospho-N-acetylmuramoyl-(N-acetylglucosamine)-L-alanyl-gamma-D-glutamyl-L-lysyl-(L-alanyl-L-alanyl)-D-alanyl-D-alanine; Undecaprenyl-diphospho-N-acetylmuramoyl-(N-acetylglucosamine)-L-alanyl-gamma-D-glutamyl-L-lysyl-(L-alanyl)-D-alanyl-D-alanine; di-trans,poly-cis-Undecaprenyl phosphate; di-trans,poly-cis-Undecaprenol; UDP-N-acetyl-alpha-D-muramoyl-L-alanyl-L-glutamate

Related pathways
  D-Amino acid metabolism; Amino sugar and nucleotide sugar metabolism; Terpenoid backbone biosynthesis
